L-homocysteine biosynthesis in Nematocida ausubeli

Class: Amino-acid biosynthesis. Proteins placed by automatic annotation (unreviewed entries).

Sub-pathway: L-homocysteine from S-adenosyl-L-homocysteine
Step 1 of 1: adenosylhomocysteinase (EC 3.13.2.1). Genes: NESG_01034 (A0A086J410)
  S-adenosyl-L-homocysteine + H2O = L-homocysteine + adenosine [RHEA:21708]
